A KEGG organism pathway
Organism: Oncorhynchus tshawytscha (Chinook salmon) (Eukaryotes > Animals > Fishes > other Teleostei)
The steps and any description are KEGG's general ones. This genome's genes are matched to them by orthology.

Interactions and regulation (reference wiring, genes placed by orthology)
  The complex of eea1/112218997 [EEA1] + rab5ab group (rab5ab, 112223008 [RAB5A], 112229448 [RAB5A], 112264392 [RAB5A], 112235320 [RAB5B], 112238081 [RAB5B], 112223781 [RAB5C], 112225986 [RAB5C], 112258656 [RAB5C]) binds 112214613 [PIK3C3].
  The complex of dync1h1 group (dync1h1, dync2h1, dync1i1, dync1li1, 112225234 [DYNC1I], 112226613 [DYNC1I], 112229221 [DYNC1I], 112236538 [DYNC1I], 112260817 [DYNC1I], 121844286 [DYNC1I], 112244117 [DYNC1LI], 112249098 [DYNC1LI], 112263525 [DYNC1LI]) + rab7a group (rab7a, rab7b, 112217354 [RAB7A], 112220246 [RAB7A], 112230838 [RAB7A], 112254414 [RAB7A], 112254627 [RAB7A]) + 112266124 [RILP]/112267019 [RILP] binds the complex of tuba2 group (tuba2, tuba5, 112216223 [TUBA], 112216270 [TUBA], 112216326 [TUBA], 112216327 [TUBA], 112217939 [TUBA], 112218736 [TUBA], 112221754 [TUBA], 112221759 [TUBA], 112225673 [TUBA], 112225674 [TUBA], 112225677 [TUBA], 112230864 [TUBA], 112230867 [TUBA], 112239137 [TUBA], 112240879 [TUBA], 112240880 [TUBA], 112254705 [TUBA], 112254709 [TUBA], 112257331 [TUBA], 112257335 [TUBA], 121843243 [TUBA]) + tubb4ba group (tubb4ba, tubb6, 112215616 [TUBB], 112221846 [TUBB], 112222806 [TUBB], 112224225 [TUBB], 112226221 [TUBB], 112226844 [TUBB], 112229820 [TUBB], 112248307 [TUBB], 112249588 [TUBB], 112253918 [TUBB], 112254002 [TUBB], 112256152 [TUBB], 112256501 [TUBB], 112259041 [TUBB], 112260572 [TUBB], 112263093 [TUBB], 112263757 [TUBB], 112264799 [TUBB]).
  tuba2 group binds tubb4ba group.

Genes
  112214613: phosphatidylinositol 3-kinase catalytic subunit type 3 isoform X1 [K00914; EC 2.7.1.137]
  112225608: 1-phosphatidylinositol 3-phosphate 5-kinase isoform X5 [K00921; EC 2.7.1.150]
  112238212: 1-phosphatidylinositol 3-phosphate 5-kinase isoform X1 [K00921; EC 2.7.1.150]
  pik3cd (112216060): phosphatidylinositol 4,5-bisphosphate 3-kinase catalytic subunit delta isoform isoform X1 [K00922; EC 2.7.1.153]
  112227144: phosphatidylinositol 4,5-bisphosphate 3-kinase catalytic subunit alpha isoform [K00922; EC 2.7.1.153]
  pik3ca (112251044): phosphatidylinositol 4,5-bisphosphate 3-kinase catalytic subunit alpha isoform isoform X1 [K00922; EC 2.7.1.153]
  112260202: phosphatidylinositol 4,5-bisphosphate 3-kinase catalytic subunit alpha isoform [K00922; EC 2.7.1.153]
  zgc:158659 (112265788): phosphatidylinositol 4,5-bisphosphate 3-kinase catalytic subunit alpha isoform [K00922; EC 2.7.1.153]
  112266167: phosphatidylinositol 4,5-bisphosphate 3-kinase catalytic subunit beta isoform-like [K00922; EC 2.7.1.153]
  112267269: phosphatidylinositol 4,5-bisphosphate 3-kinase catalytic subunit beta isoform [K00922; EC 2.7.1.153]
  112218552: alkaline phosphatase [K01077; EC 3.1.3.1]
  alp3 (112234840): alkaline phosphatase, tissue-nonspecific isozyme isoform X1 [K01077; EC 3.1.3.1]
  alpi.1 (112239862): alkaline phosphatase, intestinal, tandem duplicate 1 [K01077; EC 3.1.3.1]
  alpi.2 (112251963): intestinal-type alkaline phosphatase [K01077; EC 3.1.3.1]
  112254473: alkaline phosphatase [K01077; EC 3.1.3.1]
  112262378: alkaline phosphatase-like [K01077; EC 3.1.3.1]
  ctsbb (112217696): cathepsin Bb [K01363; EC 3.4.22.1]
  ctsba (112260913): cathepsin B [K01363; EC 3.4.22.1]
  112261490: cathepsin B [K01363; EC 3.4.22.1]
  112214478: procathepsin L-like [K01365; EC 3.4.22.15]
  cts12 (112244697): procathepsin L [K01365; EC 3.4.22.15]
  112246217: procathepsin L-like [K01365; EC 3.4.22.15]
  112246235: procathepsin L-like [K01365; EC 3.4.22.15]
  112255725: LOW QUALITY PROTEIN: procathepsin L-like [K01365; EC 3.4.22.15]
  112257425: procathepsin L [K01365; EC 3.4.22.15]
  112262069: procathepsin L [K01365; EC 3.4.22.15]
  112265668: procathepsin L isoform X1 [K01365; EC 3.4.22.15]
  ctss2.1 (112222947): cathepsin S, ortholog2, tandem duplicate 1 [K01368; EC 3.4.22.27]
  112229276: cathepsin S [K01368; EC 3.4.22.27]
  ctsk (112222948): cathepsin K [K01371; EC 3.4.22.38]
  112229285: cathepsin K [K01371; EC 3.4.22.38]
  112222204: cathepsin D [K01379; EC 3.4.23.5]
  ctsd (112224690): cathepsin D [K01379; EC 3.4.23.5]
  112225886: cathepsin D [K01379; EC 3.4.23.5]
  112258482: cathepsin D [K01379; EC 3.4.23.5]
  112216391: matrix metalloproteinase-9 [K01403; EC 3.4.24.35]
  112222403: matrix metalloproteinase-9 [K01403; EC 3.4.24.35]
  112219316: dynamin-1-like isoform X1 [K01528; EC 3.6.5.5]
  112226754: dynamin-3-like isoform X1 [K01528; EC 3.6.5.5]
  dnm1a (112230998): dynamin-1a isoform X1 [K01528; EC 3.6.5.5]
  112251086: dynamin-2 isoform X1 [K01528; EC 3.6.5.5]
  112260683: dynamin-3 isoform X1 [K01528; EC 3.6.5.5]
  112230623: V-type H+-transporting ATPase subunit H [K02144]
  atp6v1h (112247402): V-type H+-transporting ATPase subunit H [K02144]
  112215418: V-type proton ATPase catalytic subunit A [K02145; EC 7.1.2.2]
  112228915: V-type proton ATPase catalytic subunit A [K02145; EC 7.1.2.2]
  112231217: V-type proton ATPase catalytic subunit A [K02145; EC 7.1.2.2]
  112252987: V-type proton ATPase catalytic subunit A [K02145; EC 7.1.2.2]
  112260194: V-type H+-transporting ATPase subunit d [K02146]
  atp6v0d1 (121843870): V-type H+-transporting ATPase subunit d [K02146]
  atp6v1b2b (112230824): V-type proton ATPase subunit B, brain isoform [K02147]
  atp6v1b2a (112252954): V-type proton ATPase subunit B, kidney isoform [K02147]
  112254045: V-type proton ATPase subunit B, brain isoform isoform X1 [K02147]
  112220300: V-type H+-transporting ATPase subunit G [K02152]
  atp6v1g1 (112230800): V-type H+-transporting ATPase subunit G [K02152]
  112255907: V-type proton ATPase subunit e 1 [K02153]
  112219419: V-type proton ATPase 116 kDa subunit a2-like [K02154]
  112220837: V-type proton ATPase 116 kDa subunit a3 isoform X1 [K02154]
  112223786: V-type proton ATPase 116 kDa subunit a1 isoform X1 [K02154]
  112225992: V-type proton ATPase 116 kDa subunit a1 isoform X1 [K02154]
  112231102: V-type proton ATPase 116 kDa subunit a2 isoform X1 [K02154]
  tcirg1a (112231600): V-type proton ATPase 116 kDa subunit a3 [K02154]
  si:ch73-173p19.2 (112232659): V-type proton ATPase 116 kDa subunit a1 isoform X1 [K02154]
  112248516: V-type proton ATPase 116 kDa subunit a2 [K02154]
  112248517: V-type proton ATPase 116 kDa subunit a2 [K02154]
  112256145: V-type proton ATPase 116 kDa subunit a3 [K02154]
  112258662: V-type proton ATPase 116 kDa subunit a1 isoform X1 [K02154]
  112261368: V-type proton ATPase 116 kDa subunit a3 isoform X1 [K02154]
  atp6v0cb (112223728): V-type H+-transporting ATPase 16kDa proteolipid subunit [K02155]
  112224080: V-type H+-transporting ATPase 16kDa proteolipid subunit [K02155]
  atp6v0ca (112246430): V-type H+-transporting ATPase 16kDa proteolipid subunit [K02155]
  112252193: V-type H+-transporting ATPase 16kDa proteolipid subunit [K02155]
  pik3r1 (112220315): phosphatidylinositol 3-kinase regulatory subunit alpha isoform X1 [K02649]
  112226747: phosphatidylinositol 3-kinase regulatory subunit gamma [K02649]
  112230790: phosphatidylinositol 3-kinase regulatory subunit alpha isoform X2 [K02649]
  112234933: phosphatidylinositol 3-kinase regulatory subunit gamma isoform X1 [K02649]
  112244626: phosphatidylinositol 3-kinase regulatory subunit gamma isoform X2 [K02649]
  112248937: phosphatidylinositol 3-kinase regulatory subunit alpha [K02649]
  112250738: phosphatidylinositol 3-kinase regulatory subunit gamma [K02649]
  112250872: phosphatidylinositol 3-kinase regulatory subunit gamma isoform X1 [K02649]
  112252131: phosphatidylinositol 3-kinase regulatory subunit gamma [K02649]
  112260309: phosphatidylinositol 3-kinase regulatory subunit gamma [K02649]
  112260699: phosphatidylinositol 3-kinase regulatory subunit gamma [K02649]
  112227379: V-type H+-transporting ATPase 21kDa proteolipid subunit [K03661]
  atp6v0b (112260468): V-type H+-transporting ATPase 21kDa proteolipid subunit [K03661]
  112216462: V-type proton ATPase subunit S1 isoform X1 [K03662]
  112230398: LOW QUALITY PROTEIN: complement C3 [K03990]
  112246076: complement C3 [K03990]
  112246089: complement C3-like [K03990]
  112246615: complement C3-like [K03990]
  112265517: LOW QUALITY PROTEIN: complement C3-like [K03990]
  112241062: pulmonary surfactant-associated protein D-like [K03991]
  112246405: mannose-binding protein-like isoform X1 [K03991]
  112224481: ras-related C3 botulinum toxin substrate 1 [K04392]
  112239957: ras-related C3 botulinum toxin substrate 1 isoform X1 [K04392]
  112259508: ras-related C3 botulinum toxin substrate 1 [K04392]
  112214550: dynactin subunit 1 isoform X3 [K04648]
  112259735: dynactin subunit 1-like isoform X4 [K04648]
  112263958: LOW QUALITY PROTEIN: dynactin subunit 1 [K04648]
  thbs3a (112222833): thrombospondin-3a [K04659]
  thbs2a (112224605): thrombospondin-2 isoform X1 [K04659]
  112228464: thrombospondin-3a [K04659]
  112229692: thrombospondin-3b [K04659]
  112236423: thrombospondin-2 isoform X1 [K04659]
  112239481: thrombospondin-2-like isoform X1 [K04659]
  112246248: thrombospondin-4-B-like [K04659]
  112248575: thrombospondin-4-B [K04659]
  112251545: thrombospondin-4 [K04659]
  comp (112253319): cartilage oligomeric matrix protein [K04659]
  112257427: thrombospondin-4-B [K04659]
  112264679: thrombospondin-3b-like isoform X2 [K04659]
  112219020: cystic fibrosis transmembrane conductance regulator-like [K05031; EC 5.6.1.6]
  112252645: cystic fibrosis transmembrane conductance regulator-like [K05031; EC 5.6.1.6]
  tlr1 (112220830): toll-like receptor 1 [K05398]
  112222999: antigen peptide transporter 1 [K05653; EC 7.4.2.14]
  tap2t (112223617): antigen peptide transporter 2 [K05654; EC 7.4.2.14]
  112229806: antigen peptide transporter 2-like [K05654; EC 7.4.2.14]
  112264786: antigen peptide transporter 2-like [K05654; EC 7.4.2.14]
  112240645: actin, non-muscle 6.2 [K05692]
  112240902: actin, cytoplasmic 1 [K05692]
  112240903: LOW QUALITY PROTEIN: actin, cytoplasmic 1 [K05692]
  121844290: actin, cytoplasmic 1-like [K05692]
  121844383: actin, non-muscle 6.2 [K05692]
  121844384: actin, non-muscle 6.2-like [K05692]
  112215587: LOW QUALITY PROTEIN: integrin beta-1 [K05719]
  112215590: integrin beta-1 [K05719]
  112227000: integrin beta-1 [K05719]
  112228042: integrin beta-1 isoform X1 [K05719]
  112260414: integrin beta-1 isoform X1 [K05719]
  syk (112219981): tyrosine-protein kinase SYK isoform X1 [K05855; EC 2.7.10.2]
  112264581: platelet glycoprotein 4-like [K06259]
  112267817: platelet glycoprotein 4-like [K06259]
  112223837: integrin alpha-X isoform X1 [K06461]
  itgb2 (112225120): integrin beta-2 isoform X1 [K06464]
  112235210: integrin beta-2-like [K06464]
  112219685: LOW QUALITY PROTEIN: integrin alpha-2 [K06481]
  112257296: integrin alpha-2 [K06481]
  112215221: integrin alpha-5 [K06484]
  112221831: LOW QUALITY PROTEIN: integrin alpha-5-like [K06484]
  112246216: integrin alpha-5-like isoform X1 [K06484]
  112267689: integrin alpha-5 [K06484]
  112237229: integrin alpha-V [K06487]
  112239256: integrin alpha-V-like [K06487]
  itgb3b (112223770): integrin beta-3 isoform X1 [K06493]
  112225975: integrin beta-3-like [K06493]
  112258603: integrin beta-3 [K06493]
  112216238: CD63 antigen [K06497]
  112221851: CD63 antigen [K06497]
  112265431: high affinity immunoglobulin gamma Fc receptor I [K06498]
  112266959: high affinity immunoglobulin gamma Fc receptor I [K06498]
  112221087: lysosome-associated membrane glycoprotein 2 isoform X1 [K06528]
  112224657: lysosome-associated membrane glycoprotein 1-like [K06528]
  lamp1b (112225348): lysosome-associated membrane glycoprotein 1 [K06528]
  112256373: lysosome-associated membrane glycoprotein 2 isoform X1 [K06528]
  lamp1a (121845189): lysosome-associated membrane glycoprotein 1a [K06528]
  112225722: C-type mannose receptor 2 isoform X1 [K06560]
  112227976: macrophage mannose receptor 1 isoform X1 [K06560]
  112227977: macrophage mannose receptor 1 isoform X1 [K06560]
  112236794: LOW QUALITY PROTEIN: macrophage mannose receptor 1 [K06560]
  112255166: secretory phospholipase A2 receptor isoform X1 [K06560]
  112257333: macrophage mannose receptor 1 [K06560]
  112258595: C-type mannose receptor 2 [K06560]
  112267720: secretory phospholipase A2 receptor [K06560]
  112225600: integrin beta-5 isoform X1 [K06588]
  itgb5 (112238437): integrin beta-5 [K06588]
  112233299: major histocompatibility complex class I-related gene protein-like [K06751]
  112233300: BOLA class I histocompatibility antigen, alpha chain BL3-7-like [K06751]
  112233323: H-2 class I histocompatibility antigen, alpha chain-like [K06751]
  112233327: class I histocompatibility antigen, F10 alpha chain-like [K06751]
  112234362: LOW QUALITY PROTEIN: major histocompatibility complex class I-related gene protein [K06751]
  112244620: class I histocompatibility antigen, F10 alpha chain isoform X1 [K06751]
  112264767: major histocompatibility complex class I-related gene protein isoform X2 [K06751]
  112264770: H-2 class I histocompatibility antigen, Q10 alpha chain isoform X1 [K06751]
  112264773: class I histocompatibility antigen, F10 alpha chain [K06751]
  112264791: H-2 class I histocompatibility antigen, Q9 alpha chain [K06751]
  112267276: major histocompatibility complex class I-related gene protein isoform X1 [K06751]
  112222681: H-2 class II histocompatibility antigen, E-S beta chain-like [K06752]
  112240104: H-2 class II histocompatibility antigen, I-E beta chain-like [K06752]
  112240105: H-2 class II histocompatibility antigen, A-U alpha chain [K06752]
  112243905: H-2 class II histocompatibility antigen, A-Q alpha chain [K06752]
  112258050: H-2 class II histocompatibility antigen, A-Q alpha chain-like [K06752]
  112258051: HLA class II histocompatibility antigen, DQ beta 1 chain-like isoform X1 [K06752]
  112226891: protein transport protein Sec61 subunit gamma [K07342]
  sec61g (112227522): protein transport protein Sec61 subunit gamma [K07342]
  112260515: protein transport protein Sec61 subunit gamma [K07342]
  112216223: tubulin alpha-8 chain isoform X1 [K07374]
  112216270: tubulin alpha chain-like [K07374]
  tuba2 (112216274): tubulin alpha chain isoform X1 [K07374]
  112216326: tubulin alpha-1C chain [K07374]
  112216327: tubulin alpha chain isoform X1 [K07374]
  112217939: tubulin alpha chain-like isoform X1 [K07374]
  112218736: tubulin alpha chain-like [K07374]
  112221754: tubulin alpha chain-like [K07374]
  112221759: tubulin alpha-1B chain [K07374]
  tuba5 (112221871): tubulin alpha 5 isoform X1 [K07374]
  112225673: LOW QUALITY PROTEIN: tubulin alpha chain-like [K07374]
  112225674: tubulin alpha chain-like [K07374]
  112225677: tubulin alpha chain [K07374]
  112230864: tubulin alpha chain, testis-specific isoform X1 [K07374]
  112230867: tubulin alpha chain, testis-specific isoform X1 [K07374]
  112239137: tubulin alpha chain [K07374]
  112240879: tubulin alpha chain-like [K07374]
  112240880: tubulin alpha chain-like [K07374]
  112254705: tubulin alpha-1C chain-like [K07374]
  112254709: tubulin alpha chain [K07374]
  112257331: tubulin alpha-8 chain-like [K07374]
  112257335: tubulin alpha-8 chain-like [K07374]
  121843243: LOW QUALITY PROTEIN: tubulin alpha chain-like [K07374]
  112215616: tubulin beta-5 chain-like [K07375]
  tubb4ba (112220052): beta-tubulin family protein isoform X1 [K07375]
  112221846: tubulin beta chain isoform X1 [K07375]
  112222806: tubulin beta chain [K07375]
  112224225: tubulin beta-4B chain [K07375]
  112226221: tubulin beta-4B chain-like [K07375]
  112226844: tubulin beta-2A chain [K07375]
  tubb6 (112228022): tubulin, beta 6 class V [K07375]
  112229820: tubulin beta chain isoform X1 [K07375]
  112248307: tubulin beta-1 chain [K07375]
  112249588: tubulin beta-3 chain [K07375]
  112253918: tubulin beta-4B chain-like [K07375]
  112254002: tubulin beta-4B chain-like [K07375]
  112256152: tubulin beta-4B chain [K07375]
  112256501: tubulin beta chain-like [K07375]
  112259041: tubulin beta-4B chain [K07375]
  112260572: tubulin beta-2A chain isoform X1 [K07375]
  112263093: tubulin beta-1 chain [K07375]
  112263757: tubulin beta-3 chain [K07375]
  112264799: tubulin beta chain isoform X1 [K07375]
  112234040: Ras-related C3 botulinum toxin substrate 2 [K07860]
  112240485: Ras-related C3 botulinum toxin substrate 2 [K07860]
  112258954: Ras-related C3 botulinum toxin substrate 2 [K07860]
  112249225: ras-related protein Rab-27A [K07885]
  112249226: ras-related protein Rab-27A [K07885]
  112232843: ras-related protein Rab-27B [K07886]
  112237540: ras-related protein Rab-27B-like [K07886]
  rab27b (112239981): ras-related protein Rab-27B isoform X1 [K07886]
  112263141: ras-related protein Rab-27B [K07886]
  112223008: ras-related protein Rab-5A [K07887]
  112229448: ras-related protein Rab-5A [K07887]
  rab5ab (112229874): RAB5A, member RAS oncogene family, b [K07887]
  112264392: ras-related protein Rab-5A [K07887]
  112235320: ras-related protein Rab-5B [K07888]
  112238081: ras-related protein Rab-5B [K07888]
  112223781: ras-related protein Rab-5C [K07889]
  112225986: ras-related protein Rab-5C [K07889]
  112258656: ras-related protein Rab-5C [K07889]
  112217354: ras-related protein rab7 [K07897; EC 3.6.5.2]
  rab7a (112219400): ras-related protein rab7 [K07897; EC 3.6.5.2]
  112220246: ras-related protein rab7 [K07897; EC 3.6.5.2]
  112230838: ras-related protein rab7 [K07897; EC 3.6.5.2]
  112254414: ras-related protein rab7 [K07897; EC 3.6.5.2]
  112254627: ras-related protein rab7 [K07897; EC 3.6.5.2]
  rab7b (112262932): ras-related protein Rab-7a isoform X1 [K07897; EC 3.6.5.2]
  112249245: cytochrome b-245 light chain isoform X1 [K08009]
  112263759: cytochrome b-245 light chain [K08009]
  112227743: neutrophil cytosol factor 2 [K08010]
  112234054: neutrophil cytosol factor 2-like isoform X1 [K08010]
  ncf1 (112228362): neutrophil cytosol factor 1 [K08011]
  112258061: neutrophil cytosolic factor 1-like [K08011]
  112240981: neutrophil cytosol factor 4 [K08012]
  121843704: LOW QUALITY PROTEIN: neutrophil cytosol factor 4-like [K08012]
  112221031: calnexin isoform X1 [K08054]
  si:ch211-274f20.2 (112236231): calnexin isoform X7 [K08054]
  canx (112256316): calnexin isoform X1 [K08054]
  121838645: calnexin-like isoform X1 [K08054]
  112227039: calreticulin [K08057]
  calr3b (112236584): calreticulin 3b [K08057]
  calr (112248178): calreticulin [K08057]
  112250789: calreticulin [K08057]
  112252190: calreticulin [K08057]
  112260371: calreticulin isoform X1 [K08057]
  pik3r4 (112222485): phosphoinositide 3-kinase regulatory subunit 4 isoform X1 [K08333; EC 2.7.11.1]
  becn1 (112223767): beclin-1 isoform X1 [K08334]
  112240763: ubiquitin-like protein ATG12 [K08336]
  112247686: ubiquitin-like protein ATG12 [K08336]
  atg7 (112248143): ubiquitin-like modifier-activating enzyme ATG7 isoform X1 [K08337]
  112222912: autophagy protein 5 [K08339]
  112222925: autophagy protein 5 [K08339]
  112214757: gamma-aminobutyric acid receptor-associated protein [K08341]
  112225868: gamma-aminobutyric acid receptor-associated protein-like 1 [K08341]
  112229012: gamma-aminobutyric acid receptor-associated protein isoform X1 [K08341]
  112238146: gamma-aminobutyric acid receptor-associated protein-like 2 [K08341]
  gabarapl2 (112252285): gamma-aminobutyric acid receptor-associated protein-like 2 [K08341]
  112253764: gamma-aminobutyric acid receptor-associated protein-like 1 [K08341]
  112260042: gamma-aminobutyric acid receptor-associated protein-like [K08341]
  112226318: cysteine protease ATG4D [K08342; EC 3.4.22.-]
  112229057: cysteine protease ATG4A [K08342; EC 3.4.22.-]
  112231145: cysteine protease ATG4A isoform X1 [K08342; EC 3.4.22.-]
  112236275: cysteine protease ATG4B-like [K08342; EC 3.4.22.-]
  112241462: cysteine protease ATG4D-like isoform X1 [K08342; EC 3.4.22.-]
  112241463: LOW QUALITY PROTEIN: cysteine protease ATG4D-like [K08342; EC 3.4.22.-]
  atg4b (112245924): cysteine protease ATG4B isoform X1 [K08342; EC 3.4.22.-]
  atg4c (112251367): cysteine protease ATG4C [K08342; EC 3.4.22.-]
  112258864: cysteine protease ATG4D [K08342; EC 3.4.22.-]
  atg3 (112266314): ubiquitin-like-conjugating enzyme ATG3 isoform X1 [K08343]
  112217552: syntaxin-7 [K08488]
  112250112: syntaxin-7 [K08488]
  112233750: syntaxin-18-like [K08492]
  112254951: syntaxin-18 isoform X1 [K08492]
  112256874: synaptosomal-associated protein 23 [K08508]
  112261557: synaptosomal-associated protein 23 isoform X1 [K08508]
  vamp7 (112237046): vesicle-associated membrane protein 7 isoform X1 [K08515]
  112227132: vesicle-trafficking protein SEC22b-B isoform X1 [K08517]
  112240310: vesicle-trafficking protein SEC22b-B isoform X1 [K08517]
  sec22bb (112250924): vesicle-trafficking protein SEC22b-B isoform X1 [K08517]
  sec22ba (112260190): vesicle-trafficking protein SEC22b-B [K08517]
  112250223: protein transport protein Sec61 subunit beta-like [K09481]
  sec61b (121845887): protein transport protein Sec61 subunit beta isoform X1 [K09481]
  112215650: collectin-12 [K10062]
  112227973: collectin-12 isoform X1 [K10062]
  colec11 (112257124): collectin-11 isoform X1 [K10066]
  112262335: collectin-11 isoform X1 [K10066]
  m6pr (112225940): cation-dependent mannose-6-phosphate receptor isoform X1 [K10089]
  112253766: cation-dependent mannose-6-phosphate receptor [K10089]
  tlr18 (112229323): toll-like receptor 18 [K10159]
  tlr2 (112237807): toll-like receptor 2 type-2 [K10159]
  dync1h1 (112262089): cytoplasmic dynein 1 heavy chain 1 [K10413]
  dync2h1 (112267480): cytoplasmic dynein 2 heavy chain 1 [K10414]
  dync1i1 (112225131): LOW QUALITY PROTEIN: cytoplasmic dynein 1 intermediate chain 1 [K10415]
  112225234: dynein, cytoplasmic 1, intermediate chain 2a isoform X1 [K10415]
  112226613: dynein, cytoplasmic 1, intermediate chain 2a-like isoform X1 [K10415]
  112229221: cytoplasmic dynein 1 intermediate chain 1 isoform X1 [K10415]
  112236538: dynein, cytoplasmic 1, intermediate chain 2a isoform X1 [K10415]
  112260817: dynein, cytoplasmic 1, intermediate chain 2a-like isoform X1 [K10415]
  121844286: cytoplasmic dynein 1 intermediate chain 1-like isoform X1 [K10415]
  112244117: cytoplasmic dynein 1 light intermediate chain 1 [K10416]
  112249098: cytoplasmic dynein 1 light intermediate chain 2 isoform X1 [K10416]
  112263525: cytoplasmic dynein 1 light intermediate chain 2-like isoform X1 [K10416]
  dync1li1 (112264451): cytoplasmic dynein 1 light intermediate chain 1 [K10416]
  dync2li1 (112254780): cytoplasmic dynein 2 light intermediate chain 1 isoform X1 [K10417]
  112235688: dynein light chain 2, cytoplasmic [K10418]
  dynll1 (112248605): dynein light chain 1, cytoplasmic [K10418]
  112262755: dynein light chain 1, cytoplasmic [K10418]
  112265522: dynein light chain 2, cytoplasmic isoform X1 [K10418]
  dynll2a (112267090): dynein, light chain, LC8-type 2a [K10418]
  112219122: dynein light chain roadblock-type 2 [K10419]
  112252481: dynein light chain roadblock-type 2 [K10419]
  dynlrb1 (112266562): dynein light chain roadblock-type 1 [K10419]
  dynlt1b (112217726): dynein light chain Tctex-type 1 [K10420]
  dynlt3 (112241708): dynein light chain Tctex-type 1 [K10420]
  112253647: dynein light chain Tctex-type 3 [K10420]
  112262343: dynein light chain Tctex-type 1-like [K10420]
  121845369: dynein light chain Tctex-type 3-like [K10420]
  dctn2 (112236782): dynactin subunit 2 isoform X1 [K10424]
  112254143: dynactin subunit 2-like isoform X4 [K10424]
  112222918: dynactin subunit 3 [K10425]
  112222926: dynactin subunit 3 [K10425]
  112220593: dynactin subunit 4 isoform X1 [K10426]
  112234832: dynactin subunit 4-like isoform X1 [K10426]
  121845137: LOW QUALITY PROTEIN: dynactin subunit 5-like [K10427]
  dctn6 (112214850): dynactin subunit 6 [K10428]
  map1lc3b (112218432): microtubule-associated proteins 1A/1B light chain 3B [K10435]
  map1lc3cl (112221163): microtubule-associated proteins 1A/1B light chain 3C [K10435]
  112230156: microtubule-associated proteins 1A/1B light chain 3C [K10435]
  112252256: microtubule-associated proteins 1A/1B light chain 3B isoform X1 [K10435]
  map1lc3a (112254127): microtubule-associated proteins 1A/1B light chain 3A [K10435]
  map1lc3c (112265571): microtubule-associated proteins 1A/1B light chain 3C [K10435]
  112231092: myeloperoxidase [K10789; EC 1.11.2.2]
  112217258: protein transport protein Sec61 subunit alpha [K10956]
  112219477: protein transport protein Sec61 subunit alpha [K10956]
  112254403: protein transport protein Sec61 subunit alpha [K10956]
  112254634: protein transport protein Sec61 subunit alpha [K10956]
  anpeplb (112218554): alanyl (membrane) aminopeptidase a [K11140; EC 3.4.11.2]
  112219219: aminopeptidase Ey-like [K11140; EC 3.4.11.2]
  112252374: aminopeptidase N [K11140; EC 3.4.11.2]
  112253222: aminopeptidase N isoform X1 [K11140; EC 3.4.11.2]
  112260931: aminopeptidase N-like [K11140; EC 3.4.11.2]
  hgs (112239743): LOW QUALITY PROTEIN: hepatocyte growth factor-regulated tyrosine kinase substrate [K12182]
  112218997: early endosome antigen 1-like [K12478]
  eea1 (112232086): early endosome antigen 1 isoform X1 [K12478]
  nos1 (112248861): nitric oxide synthase, brain isoform X1 [K13240; EC 1.14.13.39]
  112262564: LOW QUALITY PROTEIN: nitric oxide synthase, brain-like [K13240; EC 1.14.13.39]
  112223608: syntaxin-4 [K13502]
  112224137: syntaxin-4 [K13502]
  112228783: vesicle-associated membrane protein 2 [K13504]
  112229840: vesicle-associated membrane protein 2-like [K13504]
  112231365: vesicle-associated membrane protein 2 [K13504]
  112264822: vesicle-associated membrane protein 2-like [K13504]
  vamp3 (112254519): vesicle-associated membrane protein 3 [K13505]
  112227493: syntaxin-12-like isoform X1 [K13813]
  stx12 (112229412): syntaxin-12 [K13813]
  112245883: syntaxin-12 isoform X1 [K13813]
  112264314: syntaxin-12 isoform X2 [K13813]
  112258982: coronin-1A [K13882]
  112259013: coronin-1A [K13882]
  112266124: RILP-like protein 1 isoform X1 [K13883]
  112267019: RILP-like protein 1 [K13883]
  112225499: macrophage receptor MARCO [K13884]
  marco (112247510): macrophage receptor MARCO [K13884]
  112220225: scavenger receptor class B member 1 isoform X1 [K13885]
  112230870: scavenger receptor class B member 1 isoform X1 [K13885]
  112219985: lysozyme C II [K13915; EC 3.2.1.17]
  112241024: albumin 2 [K16141]
  112241185: LOW QUALITY PROTEIN: albumin 2-like [K16141]
  121842446: LOW QUALITY PROTEIN: albumin 2-like [K16141]
  112220250: beta-centractin [K16575]
  actr1b (112230831): actin related protein 1B [K16575]
  112248450: beta-centractin isoform X1 [K16575]
  112262946: beta-centractin [K16575]
  112217835: actin-related protein 10 [K16576]
  112250554: actin-related protein 10 [K16576]
  112217958: thrombospondin-1 [K16857]
  112233141: thrombospondin-1 [K16857]
  thbs1b (112249819): thrombospondin-1 [K16857]
  112256663: thrombospondin-1-like [K16857]
  atg16l1 (112265003): autophagy-related protein 16-1 isoform X1 [K17890]
  112236744: run domain Beclin-1-interacting and cysteine-rich domain-containing protein isoform X1 [K19330]
  112238210: run domain Beclin-1-interacting and cysteine-rich domain-containing protein isoform X1 [K19330]
  112257923: rab5 GDP/GTP exchange factor isoform X1 [K20131]
  112262884: rab5 GDP/GTP exchange factor isoform X1 [K20131]
  112265430: rab5 GDP/GTP exchange factor isoform X1 [K20131]
  112266956: rab5 GDP/GTP exchange factor isoform X1 [K20131]
  112221878: oxysterol-binding protein-related protein 2 [K20174]
  112222095: oxysterol-binding protein-related protein 2 isoform X1 [K20174]
  112226855: oxysterol-binding protein-related protein 1 isoform X1 [K20174]
  112233092: oxysterol-binding protein-related protein 2 [K20174]
  112244158: oxysterol-binding protein-related protein 1-like isoform X1 [K20174]
  osbpl1a (112250950): oxysterol-binding protein-related protein 1 isoform X2 [K20174]
  112260557: oxysterol-binding protein-related protein 1 [K20174]
  112258008: vacuolar protein sorting-associated protein 11 homolog [K20179]
  vps16 (112266302): vacuolar protein sorting-associated protein 16 homolog [K20180]
  112217959: vacuolar protein sorting-associated protein 18 homolog [K20181]
  112249876: vacuolar protein sorting-associated protein 18 homolog isoform X1 [K20181]
  112245911: vacuolar protein sorting-associated protein 33A [K20182]
  112262888: vacuolar protein sorting-associated protein 33A isoform X1 [K20182]
  112240218: vam6/Vps39-like protein isoform X1 [K20183]
  112255822: vam6/Vps39-like protein [K20183]
  112215679: vacuolar protein sorting-associated protein 41 homolog [K20184]
  112227951: LOW QUALITY PROTEIN: vacuolar protein sorting-associated protein 41 homolog [K20184]
  112220066: protein SAND [K20195]
  112247310: vacuolar fusion protein MON1 homolog B isoform X1 [K20195]
  mon1bb (112254303): vacuolar fusion protein MON1 homolog B isoform X1 [K20195]
  atg16l2 (112239650): LOW QUALITY PROTEIN: protein Atg16l2 [K20868]
  112233378: UV radiation resistance-associated gene protein isoform X1 [K21249]
  112257826: UV radiation resistance-associated gene protein [K21249]
  112253649: cytochrome b-245 heavy chain-like isoform X1 [K21421; EC 1.-.-.-]
  112266313: LOW QUALITY PROTEIN: cytochrome b-245 heavy chain-like [K21421; EC 1.-.-.-]
  dnm2a (112226206): dynamin-3 isoform X1 [K23484; EC 3.6.5.5]
  112259054: LOW QUALITY PROTEIN: dynamin-2 [K23484; EC 3.6.5.5]
  ccz1 (112224456): vacuolar fusion protein CCZ1 homolog isoform X1 [K27045]
  gapvd1 (112248427): GTPase-activating protein and VPS9 domain-containing protein 1 isoform X1 [K27566]
  112262972: GTPase-activating protein and VPS9 domain-containing protein 1 isoform X1 [K27566]

This pathway is Phagosome - Oncorhynchus tshawytscha (Chinook salmon).
KEGG pathway otw04145
Class: Cellular Processes > Transport and catabolism
